One subsystem of EMBL GEMs Marinobacter persicus IBRC M 10445, a genome-scale metabolic model of Marinobacter persicus IBRC M 10445: 3 reactions and 3 genes.
The model file names no subsystems; reactions are grouped by the subsystem or pathway that their identifiers have in BiGG, VMH, KEGG or MetaCyc, so a group may be only a fragment of its pathway.

1. HSDx, EC 1.1.1.3
   L-Homoserine + NAD+ <-> L-Aspartate 4-semialdehyde + H+ + NADH  (cytosol)
   Genes: WP_091704001.1

2. L-allo-Threonine Aldolase, EC 4.1.2.5
   L-Allo-threonine -> Acetaldehyde + Glycine  (cytosol)
   Genes: WP_091704942.1 or WP_091705978.1

3. Threonine aldolase, EC 4.1.2.5
   L-Threonine -> Acetaldehyde + Glycine  (cytosol)
   Genes: WP_091704942.1 or WP_091705978.1

Subsystem: Glycine, serine, alanine, and threonine metabolism